Organism: Lotus japonicus
Source: MapMan bin assignment (MapMan store resource 543)

Genes assigned to this bin (5):
lotjagi5g1v0272500, lotjagi4g1v0146500, lotjagi2g1v0224800, lotjagi4g1v0407700, lotjagi2g1v0356800

MapMan bin: Chromatin organisation > DNA methylation > RNA-independent DNA methylation > DNA chromomethylase (CMT)
Identifier: 12.5.2.4
Parent bin: Chromatin organisation > DNA methylation > RNA-independent DNA methylation
